UDP-D-glucuronate biosynthesis (from myo-inositol)

Organism: Arabidopsis thaliana
Source: Plant Reactome R-ATH-1119431

Inferred computationally, by protein orthology, from the curated rice pathway; names of forms and residue numbers follow that pathway's proteins.

Parent pathway: Carbohydrate metabolism

Steps in order:

(1) Myo-inositol oxygenase
Inputs: O2 + Ins
Outputs: H2O + GlcA
Compartment: cytosol
Catalyst: Homologues of inositol oxygenase (LOC_OS06G36560.1), inositol oxygenase activity (EC 1.13.99.1)
Where:
  Ins = myo-inositol
  GlcA = D-glucuronate
  Homologues of inositol oxygenase (LOC_OS06G36560.1) = any of MIOX5, MIOX4, MIOX2, MIOX1
Followed by: step 2

(2) Glucuronokinase
Inputs: GlcA + ATP
Outputs: alpha-D-glucuronate 1-phosphate + ADP
Compartment: cytosol
Catalyst: Homologues of Glucuronokinase (LOC_Os11g11060.1), glucuronokinase activity (EC 2.7.1.43)
Where:
  alpha-D-glucuronate 1-phosphate = D-glucuronate 1-phosphate
  Homologues of Glucuronokinase (LOC_Os11g11060.1) = any of GLCAK, AT5G14470
Followed by: step 3

(3) Glucuronate-1-phosphate uridylyltransferase
Inputs: alpha-D-glucuronate 1-phosphate + UTP
Outputs: UDP-GlcA + PPi
Compartment: cytosol
Catalyst: USP, glucuronate-1-phosphate uridylyltransferase activity (EC 2.7.7.44)
Where:
  UDP-GlcA = UDP-alpha-D-glucuronate(3-)

Members (7): AT5G14470, GLCAK, MIOX1, MIOX2, MIOX4, MIOX5, USP